Organism: Candidatus Riesia pediculicola USDA, genome GCF_000093065.1 (Gammaproteobacteria); 3 of 11 orthologous groups of one pathway present.

- Upp, Uracil phosphoribosyltransferase (COG0035; EC 2.4.2.9): RIEPE_RS00600 (WP_013087476.1, 208 aa)
  UMP + diphosphate = 5-phospho-alpha-D-ribose 1-diphosphate + uracil
- NrdB, Ribonucleotide reductase beta subunit (COG0208; EC 1.17.4.1): RIEPE_RS00290 (WP_013087408.1, 375 aa)
  a 2'-deoxyribonucleoside 5'-diphosphate + [thioredoxin]-disulfide + H2O = a ribonucleoside 5'-diphosphate + [thioredoxin]-dithiol
- NrdA, Ribonucleotide reductase alpha subunit (COG0209; EC 1.17.4.1): RIEPE_RS00295 (WP_013087455.1, 764 aa)
  a 2'-deoxyribonucleoside 5'-diphosphate + [thioredoxin]-disulfide + H2O = a ribonucleoside 5'-diphosphate + [thioredoxin]-dithiol
Not found in this genome: Cdd (COG0295), SsnA (COG0402), PyrR (COG2065), Udk (COG0572), DeoA (COG0213), Tdk (COG1435), Udp (COG2820), URH1 (COG1957)

Pathway or system: Pyrimidine salvage.
